Viral life cycle - HIV-1 - Mirounga leonina (Southern elephant seal)
KEGG pathway mlx03250
Organism: Mirounga leonina (Southern elephant seal) (Eukaryotes > Animals > Mammals > Carnivora)
Projected from a reference pathway through KEGG orthologs, so not all of it need apply to this organism.
Class: Genetic Information Processing > Information processing in viruses

## Interactions and regulation (reference wiring, genes placed by orthology)
Key: -> activation, -| inhibition, => induced expression, =| repressed expression, --- binding, -+- dissociation, ..> indirect effect, -/- lost interaction, ... state change.
HGS --- TSG101
PPIA/118000890 [PPIA] --- TNPO3
TNPO3 --- CPSF6/CPSF7
CPSF6/CPSF7 --- TNPO3
TNPO3 --- PPIA/118000890 [PPIA]
RAN/118017143 [RAN]/118022376 [RAN] --- XPO1
AFF4 --- CDK9; CCNT1/CCNT2; ELL3/ELL2/118008245 [ELL]; MLLT3/MLLT1
CDK9 phosphorylates NELFA/NELFB/NELFCD and SUPT4H1/SUPT5H

## Genes
FURIN (118023076): furin [K01349; EC 3.4.21.75]
CDK9 (118017650): cyclin-dependent kinase 9 [K02211; EC 2.7.11.22, 2.7.11.23]
118000890: peptidyl-prolyl cis-trans isomerase A (cyclophilin A) [K03767; EC 5.2.1.8]
PPIA (118024505): peptidyl-prolyl cis-trans isomerase A (cyclophilin A) [K03767; EC 5.2.1.8]
118004927: C-C chemokine receptor type 5 [K04180]
CXCR4 (118012497): C-X-C chemokine receptor type 4 [K04189]
EP300 (117998639): histone acetyltransferase p300 isoform X1 [K04498; EC 2.3.1.48]
CREBBP (118021774): CREB-binding protein isoform X1 [K04498; EC 2.3.1.48]
KAT2B (118003133): histone acetyltransferase KAT2B isoform X1 [K06062; EC 2.3.1.48]
KAT2A (118024903): histone acetyltransferase KAT2A isoform X1 [K06062; EC 2.3.1.48]
CD4 (118025728): T-cell surface glycoprotein CD4 isoform X1 [K06454]
BST2 (118006004): bone marrow stromal antigen 2 isoform X1 [K06731]
118017143: LOW QUALITY PROTEIN: GTP-binding nuclear protein Ran-like [K07936]
RAN (118018364): GTP-binding nuclear protein Ran [K07936]
118022376: GTP-binding nuclear protein Ran-like [K07936]
PIN1 (118005056): peptidyl-prolyl cis-trans isomerase NIMA-interacting 1 [K09578; EC 5.2.1.8]
MAP1A (118003248): microtubule-associated protein 1A isoform X1 [K10429]
MAP1S (118005096): microtubule-associated protein 1S [K10429]
MAP1B (118016886): microtubule-associated protein 1B isoform X1 [K10429]
118004097: tripartite motif-containing protein 34-like isoform X1 [K10648; EC 2.3.2.27]
SMARCB1 (117999836): SWI/SNF-related matrix-associated actin-dependent regulator of chromatin subfamily B member 1 isoform X1 [K11648]
RANBP2 (118008296): E3 SUMO-protein ligase RanBP2 isoform X1 [K12172; EC 2.3.2.-]
HGS (118024168): hepatocyte growth factor-regulated tyrosine kinase substrate isoform X1 [K12182]
TSG101 (118015670): tumor susceptibility gene 101 protein [K12183]
117999354: charged multivesicular body protein 4b-like [K12194]
CHMP4A (118003380): charged multivesicular body protein 4a isoform X1 [K12194]
CHMP4B (118011386): charged multivesicular body protein 4b [K12194]
118018300: charged multivesicular body protein 4b-like [K12194]
118026595: charged multivesicular body protein 4b-like [K12194]
CHMP6 (118024185): charged multivesicular body protein 6 isoform X1 [K12195]
VPS4B (118004776): vacuolar protein sorting-associated protein 4B [K12196]
VPS4A (118023625): vacuolar protein sorting-associated protein 4A isoform X1 [K12196]
PDCD6IP (118001546): programmed cell death 6-interacting protein isoform X1 [K12200]
XPO1 (118008081): exportin-1 isoform X1 [K14290]
NUP153 (117997442): nuclear pore complex protein Nup153 isoform X1 [K14296]
CPSF6 (118008587): cleavage and polyadenylation specificity factor subunit 6 isoform X1 [K14398]
CPSF7 (118015914): cleavage and polyadenylation specificity factor subunit 7 isoform X1 [K14398]
MX2 (118026150): interferon-induced GTP-binding protein Mx2 isoform X1 [K14754]
MX1 (118026151): interferon-induced GTP-binding protein Mx1 [K14754]
SUPT4H1 (118024705): transcription elongation factor SPT4 [K15171]
SUPT5H (118022669): transcription elongation factor SPT5 [K15172]
NELFA (118010792): negative elongation factor A [K15179]
NELFB (118017482): negative elongation factor B [K15180]
NELFCD (118024012): negative elongation factor C/D [K15181]
ELL3 (118003415): RNA polymerase II elongation factor ELL3 [K15183]
118008245: RNA polymerase II elongation factor ELL2-like [K15183]
ELL2 (118017023): RNA polymerase II elongation factor ELL2 [K15183]
AFF4 (118016629): AF4/FMR2 family member 4 [K15185]
MLLT3 (117999023): protein AF-9 isoform X1 [K15187]
MLLT1 (118006045): protein ENL isoform X1 [K15187]
CCNT1 (118008903): cyclin T [K15188]
CCNT2 (118012510): cyclin T [K15188]
TNPO3 (118021066): transportin-3 isoform X1 [K15436]
BICD1 (118025523): protein bicaudal D homolog 1 isoform X1 [K18739]
BICD2 (118026393): protein bicaudal D homolog 2 isoform X1 [K18739]
117998666: DNA dC->dU-editing enzyme APOBEC-3-like isoform X1 [K18750; EC 3.5.4.-]
118026594: DNA dC->dU-editing enzyme APOBEC-3G-like isoform X1 [K18750; EC 3.5.4.-]
SAMHD1 (118011453): deoxynucleoside triphosphate triphosphohydrolase SAMHD1 isoform X1 [K22544; EC 3.1.5.-]
PSIP1 (117999048): PC4 and SFRS1-interacting protein [K25057]
SERINC5 (118016946): serine incorporator 5 isoform X1 [K25655]
SERINC3 (118011509): serine incorporator 3 [K25661]
FEZ1 (118013367): fasciculation and elongation protein zeta-1 isoform X1 [K25663]
MDFIC (118021001): MyoD family inhibitor domain-containing protein [K27688]
